L-homocysteine biosynthesis in Micromonospora sagamiensis

Class: Amino-acid biosynthesis. Proteins placed by automatic annotation (unreviewed entries).

Sub-pathway: L-homocysteine from S-adenosyl-L-homocysteine
Step 1 of 1: adenosylhomocysteinase (EC 3.13.2.1). Genes: ahcY (JD81_04695, A0A562WM66)
  S-adenosyl-L-homocysteine + H2O = L-homocysteine + adenosine [RHEA:21708]
